Helicobacter pylori MKF8
========================

Carbohydrate-active enzymes of this genome, by CAZy family (locus or protein name [GenBank protein]).
Taxonomy ID: 210
Lineage: cellular organisms; Bacteria; Pseudomonadati; Campylobacterota; Epsilonproteobacteria; Campylobacterales; Helicobacteraceae; Helicobacter
Glycoside Hydrolases (GH) in 3 proteins; GlycosylTransferases (GT) in 29 proteins; Carbohydrate Esterases (CE) in 1 proteins; Carbohydrate-Binding Modules (CBM) in 1 proteins

GH23 (1): HPMKF8_0676 [BAW73453.1]
GH23+CBM50 (1): HPMKF8_1516 [BAW74299.1]
GH33 (1): neuraminidase [BAW73578.1]
GT2 (1): HPMKF8_0147 [BAW72919.1]
GT4 (1): HPMKF8_0993 (CapJ) [BAW73776.1]
GT8 (5): HPMKF8_0193 [BAW72965.1]; HPMKF8_0247 (RfaJ) (fragment) [BAW73019.1]; HPMKF8_1063 [BAW73846.1]; HPMKF8_1064 [BAW73847.1]; HPMKF8_1331 [BAW74111.1]
GT9 (4): HPMKF8_1148 (RfaF) [BAW73930.1]; HPMKF8_0317 (RfaC) [BAW73089.1]; HPMKF8_1241 [BAW74022.1]; HPMKF8_0495 [BAW73270.1]
GT10 (4): HPMKF8_1034 (fragment) [BAW73817.1]; HPMKF8_0682 (fragment) [BAW73460.1]; HPMKF8_0682 [BAW73461.1]; HPMKF8_1035 (fragment) [BAW73818.1]
GT11 (1): HPMKF8_0155 [BAW72927.1]
GT19 (1): HPMKF8_0516 [BAW73292.1]
GT25 (4): HPMKF8_0758 [BAW73538.1]; HPMKF8_0577 [BAW73354.1]; HPMKF8_0757 (fragment) [BAW73537.1]; HPMKF8_0556 [BAW73333.1]
GT28 (1): HPMKF8_1112 (MurG) [BAW73895.1]
GT30 (1): HPMKF8_0962 [BAW73744.1]
GT51 (1): HPMKF8_0779 [BAW73559.1]
GT82 (1): HPMKF8_0257 [BAW73029.1]
GT119 (2): HPMKF8_0638 (MreB) [BAW73415.1]; HPMKF8_1505 [BAW74288.1]
GT121 (1): HPMKF8_0446 [BAW73220.1]
GTnc (1): HPMKF8_0366 (fragment) [BAW73138.1]
CE11 (1): HPMKF8_0432 (LpxC) [BAW73205.1]